# Phenylalanine, tyrosine and tryptophan biosynthesis - Thermococcus cleftensis
KEGG pathway thm00400
Organism: Thermococcus cleftensis (Prokaryotes > Archaea > Methanobacteriota > Thermococcus)
Derived from the reference map by orthology, which does not show that the pathway is active here.
Class: Metabolism > Amino acid metabolism

Reactions:
- Phenylpyruvate <=> L-Phenylalanine. L-Phenylalanine + 2-Oxoglutarate <=> Phenylpyruvate + L-Glutamate (R00694, EC 2.6.1.1, 2.6.1.9). Catalysed by aspartate aminotransferase: CL1_1464; histidinol-phosphate aminotransferase: CL1_1821, CL1_2024.
- 3-(4-Hydroxyphenyl)pyruvate <=> L-Tyrosine. L-Tyrosine + 2-Oxoglutarate <=> 3-(4-Hydroxyphenyl)pyruvate + L-Glutamate (R00734, EC 2.6.1.1, 2.6.1.9). Catalysed by aspartate aminotransferase: CL1_1464; histidinol-phosphate aminotransferase: CL1_1821, CL1_2024.
